Cellulose degradation in Puccinia graminis f. sp. tritici CRL 75-36-700-3

Class: Glycan metabolism. Proteins placed by automatic annotation (unreviewed entries).

Other members. Genes: PGTG_00004 (E3JPW5)
